Phosphatidylethanolamine biosynthesis in Poecile atricapillus

Class: Phospholipid metabolism. Proteins placed by automatic annotation (unreviewed entries).

Other members. Genes: Pisd (POEATR_R08582, A0A7K7QVP5), Pcyt2 (POEATR_R01250, A0A7K7R3F9)
